Pyrimidine metabolism - Berryella intestinalis
KEGG pathway cbac00240
Organism: Berryella intestinalis (Prokaryotes > Bacteria > Actinomycetota > Berryella)
Derived from the reference map by orthology, which does not show that the pathway is active here.
Only part of this genome's gene assignments is listed here.
Class: Metabolism > Nucleotide metabolism

## Pyrimidine deoxyribonucleotide biosynthesis, UDP => dTTP (module M00938, complete in this genome)
1) UDP => dUDP. dUDP + Thioredoxin disulfide + H2O <=> Thioredoxin + UDP (R02018, EC 1.17.4.1). Catalysed by ribonucleoside-diphosphate reductase alpha chain: JI75_00565; ribonucleoside-diphosphate reductase beta chain: JI75_00570.
2) dUDP <=> dUTP. ATP + dUDP <=> ADP + dUTP (R02331, EC 2.7.4.6). Catalysed by nucleoside-diphosphate kinase: JI75_01925.
3) dUTP => dUMP. dUTP + H2O <=> dUMP + Diphosphate (R02100, EC 3.6.1.23). Catalysed by dUTP diphosphatase: JI75_04150.
4) dUMP => dTMP. 5,10-Methylenetetrahydrofolate + dUMP + NADPH + H+ <=> Tetrahydrofolate + dTMP + NADP+ (R06613, EC 2.1.1.148). Catalysed by thymidylate synthase (FAD): JI75_02290.
5) dTMP => dTDP. ATP + dTMP <=> ADP + dTDP (R02094, EC 2.7.4.9). Catalysed by dTMP kinase: JI75_02320.
6) dTDP <=> dTTP. ATP + dTDP <=> ADP + dTTP (R02093, EC 2.7.4.6). Catalysed by nucleoside-diphosphate kinase: JI75_01925.

## Pyrimidine ribonucleotide biosynthesis, UMP => UDP/UTP,CDP/CTP (module M00052, complete in this genome)
1) UMP <=> UDP. ATP + UMP <=> ADP + UDP (R00158, EC 2.7.4.22). Catalysed by uridylate kinase: pyrH (JI75_02710).
2) UDP <=> UTP. ATP + UDP <=> ADP + UTP (R00156, EC 2.7.4.6). Catalysed by nucleoside-diphosphate kinase: JI75_01925.
3) UTP => CTP. ATP + UTP + Ammonia <=> ADP + Orthophosphate + CTP (R00571, EC 6.3.4.2). Catalysed by CTP synthase: JI75_06350. Alternatively: ATP + UTP + L-Glutamine + H2O <=> ADP + Orthophosphate + CTP + L-Glutamate (R00573, EC 6.3.4.2). Catalysed by CTP synthase: JI75_06350.
4) CTP <=> CDP. ATP + CDP <=> ADP + CTP (R00570, EC 2.7.4.6). Catalysed by nucleoside-diphosphate kinase: JI75_01925.

## Deoxyribonucleotide biosynthesis, ADP/GDP/CDP/UDP => dATP/dGTP/dCTP/dUTP (module M00053, complete in this genome)
1) ADP => dADP. dADP + Thioredoxin disulfide + H2O <=> Thioredoxin + ADP (R02017, EC 1.17.4.1). Catalysed by ribonucleoside-diphosphate reductase alpha chain: JI75_00565; ribonucleoside-diphosphate reductase beta chain: JI75_00570.
2) dADP => dATP. ATP + dADP <=> ADP + dATP (R01137, EC 2.7.4.6). Catalysed by nucleoside-diphosphate kinase: JI75_01925.
3) New starting compound: GDP => dGDP. dGDP + Thioredoxin disulfide + H2O <=> GDP + Thioredoxin (R02019, EC 1.17.4.1). Catalysed by ribonucleoside-diphosphate reductase alpha chain: JI75_00565; ribonucleoside-diphosphate reductase beta chain: JI75_00570.
4) dGDP => dGTP. ATP + dGDP <=> ADP + dGTP (R01857, EC 2.7.4.6). Catalysed by nucleoside-diphosphate kinase: JI75_01925.
5) New starting compound: CDP => dCDP. dCDP + Thioredoxin disulfide + H2O <=> Thioredoxin + CDP (R02024, EC 1.17.4.1). Catalysed by ribonucleoside-diphosphate reductase alpha chain: JI75_00565; ribonucleoside-diphosphate reductase beta chain: JI75_00570.
6) dCDP <=> dCTP. ATP + dCDP <=> ADP + dCTP (R02326, EC 2.7.4.6). Catalysed by nucleoside-diphosphate kinase: JI75_01925.
7) New starting compound: UDP => dUDP. Reaction R02018 (JI75_00565, JI75_00570), as in step 1 of module M00938.
8) dUDP <=> dUTP. Reaction R02331 (JI75_01925), as in step 2 of module M00938.

## De novo pyrimidine biosynthesis, glutamine (+ PRPP) => UMP (module M00051, partly present)
1) L-Glutamine => Carbamoyl phosphate. Reaction R00575.
2) Carbamoyl phosphate => N-Carbamoyl-L-aspartate. Carbamoyl phosphate + L-Aspartate <=> Orthophosphate + N-Carbamoyl-L-aspartate (R01397, EC 2.1.3.2). Catalysed by aspartate carbamoyltransferase catalytic subunit: JI75_03890.
3) N-Carbamoyl-L-aspartate <=> (S)-Dihydroorotate. (S)-Dihydroorotate + H2O <=> N-Carbamoyl-L-aspartate (R01993, EC 3.5.2.3). Catalysed by dihydroorotase: JI75_03895.
4) (S)-Dihydroorotate <=> Orotate. (S)-Dihydroorotate + NAD+ <=> Orotate + H+ + NADH (R01869, EC 1.3.1.14). Catalysed by dihydroorotate dehydrogenase electron transfer subunit: JI75_03900; dihydroorotate dehydrogenase (NAD+) catalytic subunit: JI75_03905.
5) Orotate + 5-Phospho-alpha-D-ribose 1-diphosphate <=> Orotidine 5'-phosphate. Orotidine 5'-phosphate + Diphosphate <=> Orotate + 5-Phospho-alpha-D-ribose 1-diphosphate (R01870, EC 2.4.2.10). Catalysed by orotate phosphoribosyltransferase: JI75_02650.
6) Orotidine 5'-phosphate => UMP. Orotidine 5'-phosphate <=> UMP + CO2 (R00965, EC 4.1.1.23). Catalysed by orotidine-5'-phosphate decarboxylase: JI75_03910.

## Further reactions
  Uracil => UMP. UMP + Diphosphate <=> Uracil + 5-Phospho-alpha-D-ribose 1-diphosphate (R00966, EC 2.4.2.9). Catalysed by uracil phosphoribosyltransferase: JI75_01250; pyrimidine operon attenuation protein / uracil phosphoribosyltransferase: JI75_03885.
  dUMP => dUDP. ATP + dUMP <=> ADP + dUDP (R02098, EC 2.7.4.9). Catalysed by dTMP kinase: JI75_02320.
  dTTP => dTMP. dTTP + H2O <=> dTMP + Diphosphate (R11323, EC 3.6.1.-). Catalysed by nucleoside triphosphate pyrophosphatase: JI75_06790.
  UTP => UMP. UTP + H2O <=> UMP + Diphosphate (R00662, EC 3.6.1.-). Catalysed by nucleoside triphosphate pyrophosphatase: JI75_06790.
  UTP => dUTP. UTP + Formate <=> dUTP + CO2 + H2O (R11635, EC 1.1.98.6). Catalysed by ribonucleoside-triphosphate reductase (formate): JI75_02960.
  CTP => CMP. CTP + H2O <=> CMP + Diphosphate (R00515, EC 3.6.1.-). Catalysed by nucleoside triphosphate pyrophosphatase: JI75_06790.
  CMP <=> CDP. ATP + CMP <=> ADP + CDP (R00512, EC 2.7.4.25). Catalysed by CMP/dCMP kinase: JI75_03190.
  dCMP => dUMP. dCMP + H2O <=> dUMP + Ammonia (R01663, EC 3.5.4.12). Catalysed by dCMP deaminase: JI75_01255.
  dCMP <=> dCDP. ATP + dCMP <=> ADP + dCDP (R01665, EC 2.7.4.25). Catalysed by CMP/dCMP kinase: JI75_03190.
  2'-Deoxy-5-hydroxymethylcytidine-5'-diphosphate => 2'-Deoxy-5-hydroxymethylcytidine-5'-triphosphate. 2'-Deoxy-5-hydroxymethylcytidine-5'-diphosphate + ATP <=> 2'-Deoxy-5-hydroxymethylcytidine-5'-triphosphate + ADP (R00139, EC 2.7.4.6). Catalysed by nucleoside-diphosphate kinase: JI75_01925.
  dCTP => dUTP. dCTP + H2O <=> dUTP + Ammonia (R02325, EC 3.5.4.13). Catalysed by dCTP deaminase: JI75_00730.
  CTP => dCTP. CTP + Formate <=> dCTP + CO2 + H2O (R11636, EC 1.1.98.6). Catalysed by ribonucleoside-triphosphate reductase (formate): JI75_02960.

## Modules complete in this genome
  Pyrimidine ribonucleotide biosynthesis, UMP => UDP/UTP,CDP/CTP (M00052)
  Deoxyribonucleotide biosynthesis, ADP/GDP/CDP/UDP => dATP/dGTP/dCTP/dUTP (M00053)
  Pyrimidine deoxyribonucleotide biosynthesis, UDP => dTTP (M00938)
